A KEGG organism pathway
Organism: Pectobacterium carotovorum subsp. carotovorum PCC21 (Prokaryotes > Bacteria > Enterobacteria > Pectobacterium)
Projected from a reference pathway through KEGG orthologs, so not all of it need apply to this organism.

[Reaction sequence 1]
(1) L-Glutamine => Carbamoyl phosphate. 2 ATP + L-Glutamine + HCO3- + H2O <=> 2 ADP + Orthophosphate + L-Glutamate + Carbamoyl phosphate (R00575, EC 6.3.5.5). Catalysed by carbamoyl-phosphate synthase large subunit: PCC21_036430; carbamoyl-phosphate synthase small subunit: PCC21_036440.
(2) Carbamoyl phosphate => N-Carbamoyl-L-aspartate. Carbamoyl phosphate + L-Aspartate <=> Orthophosphate + N-Carbamoyl-L-aspartate (R01397, EC 2.1.3.2). Catalysed by aspartate carbamoyltransferase catalytic subunit: PCC21_003900; aspartate carbamoyltransferase regulatory subunit: PCC21_003890.
(3) N-Carbamoyl-L-aspartate <=> (S)-Dihydroorotate. (S)-Dihydroorotate + H2O <=> N-Carbamoyl-L-aspartate (R01993, EC 3.5.2.3). Catalysed by dihydroorotase: PCC21_026220.
(4) (S)-Dihydroorotate <=> Orotate. (S)-Dihydroorotate + Quinone <=> Orotate + Hydroquinone (R01868, EC 1.3.5.2). Catalysed by dihydroorotate dehydrogenase: PCC21_017950.
(5) Orotate + 5-Phospho-alpha-D-ribose 1-diphosphate <=> Orotidine 5'-phosphate. Orotidine 5'-phosphate + Diphosphate <=> Orotate + 5-Phospho-alpha-D-ribose 1-diphosphate (R01870, EC 2.4.2.10). Catalysed by orotate phosphoribosyltransferase: PCC21_001380.
(6) Orotidine 5'-phosphate => UMP. Orotidine 5'-phosphate <=> UMP + CO2 (R00965, EC 4.1.1.23). Catalysed by orotidine-5'-phosphate decarboxylase: PCC21_024630.

[Reaction sequence 2]
(1) UDP => dUDP. dUDP + Thioredoxin disulfide + H2O <=> Thioredoxin + UDP (R02018, EC 1.17.4.1). Catalysed by ribonucleoside-diphosphate reductase alpha chain: PCC21_011340, PCC21_031690; ribonucleoside-diphosphate reductase beta chain: PCC21_011330, PCC21_031700.
(2) dUDP <=> dUTP. ATP + dUDP <=> ADP + dUTP (R02331, EC 2.7.4.6). Catalysed by nucleoside-diphosphate kinase: PCC21_030550.
(3) dUTP => dUMP. dUTP + H2O <=> dUMP + Diphosphate (R02100, EC 3.6.1.23). Catalysed by dUTP diphosphatase: PCC21_001400.
(4) dUMP => dTMP. dUMP + 5,10-Methylenetetrahydrofolate <=> Dihydrofolate + dTMP (R02101, EC 2.1.1.45). Catalysed by thymidylate synthase: PCC21_009300.
(5) dTMP => dTDP. ATP + dTMP <=> ADP + dTDP (R02094, EC 2.7.4.9). Catalysed by dTMP kinase: PCC21_026070.
(6) dTDP <=> dTTP. ATP + dTDP <=> ADP + dTTP (R02093, EC 2.7.4.6). Catalysed by nucleoside-diphosphate kinase: PCC21_030550.

[Reaction sequence 3]
(1) UMP <=> UDP. ATP + UMP <=> ADP + UDP (R00158, EC 2.7.4.22). Catalysed by uridylate kinase: PCC21_009760.
(2) UDP <=> UTP. ATP + UDP <=> ADP + UTP (R00156, EC 2.7.4.6). Catalysed by nucleoside-diphosphate kinase: PCC21_030550.
(3) UTP => CTP. ATP + UTP + Ammonia <=> ADP + Orthophosphate + CTP (R00571, EC 6.3.4.2). Catalysed by CTP synthase: PCC21_033910. Alternatively: ATP + UTP + L-Glutamine + H2O <=> ADP + Orthophosphate + CTP + L-Glutamate (R00573, EC 6.3.4.2). Catalysed by CTP synthase: PCC21_033910.
(4) CTP <=> CDP. ATP + CDP <=> ADP + CTP (R00570, EC 2.7.4.6). Catalysed by nucleoside-diphosphate kinase: PCC21_030550.

[Reaction sequence 4]
(1) ADP => dADP. dADP + Thioredoxin disulfide + H2O <=> Thioredoxin + ADP (R02017, EC 1.17.4.1). Catalysed by ribonucleoside-diphosphate reductase alpha chain: PCC21_011340, PCC21_031690; ribonucleoside-diphosphate reductase beta chain: PCC21_011330, PCC21_031700.
(2) dADP => dATP. ATP + dADP <=> ADP + dATP (R01137, EC 2.7.4.6). Catalysed by nucleoside-diphosphate kinase: PCC21_030550.
(3) New starting compound: GDP => dGDP. dGDP + Thioredoxin disulfide + H2O <=> GDP + Thioredoxin (R02019, EC 1.17.4.1). Catalysed by ribonucleoside-diphosphate reductase alpha chain: PCC21_011340, PCC21_031690; ribonucleoside-diphosphate reductase beta chain: PCC21_011330, PCC21_031700.
(4) dGDP => dGTP. ATP + dGDP <=> ADP + dGTP (R01857, EC 2.7.4.6). Catalysed by nucleoside-diphosphate kinase: PCC21_030550.
(5) New starting compound: CDP => dCDP. dCDP + Thioredoxin disulfide + H2O <=> Thioredoxin + CDP (R02024, EC 1.17.4.1). Catalysed by ribonucleoside-diphosphate reductase alpha chain: PCC21_011340, PCC21_031690; ribonucleoside-diphosphate reductase beta chain: PCC21_011330, PCC21_031700.
(6) dCDP <=> dCTP. ATP + dCDP <=> ADP + dCTP (R02326, EC 2.7.4.6). Catalysed by nucleoside-diphosphate kinase: PCC21_030550.
(7) New starting compound: UDP => dUDP. Reaction R02018 (PCC21_011340, PCC21_031690, PCC21_011330, PCC21_031700), as in step 1 of reaction sequence 2.
(8) dUDP <=> dUTP. Reaction R02331 (PCC21_030550), as in step 2 of reaction sequence 2.

[Further reactions]
* Uracil => (Z)-3-Ureidoacrylate peracid. Uracil + Reduced FMN + Oxygen <=> (Z)-3-Ureidoacrylate peracid + FMN (R09936, EC 1.14.99.46). Catalysed by flavin reductase: PCC21_022240.
* 3-Oxopropanoate => 3-Hydroxypropanoate. 3-Hydroxypropanoate + NADP+ <=> 3-Oxopropanoate + NADPH + H+ (R09289, EC 1.1.1.-). Catalysed by 3-hydroxy acid dehydrogenase / malonic semialdehyde reductase: PCC21_021090.
* Uracil => UMP. UMP + Diphosphate <=> Uracil + 5-Phospho-alpha-D-ribose 1-diphosphate (R00966, EC 2.4.2.9). Catalysed by uracil phosphoribosyltransferase: PCC21_011610.
* UMP => Uridine. UMP + H2O <=> Uridine + Orthophosphate (R00963, EC 3.1.3.5). Catalysed by 5'-nucleotidase / UDP-sugar diphosphatase: PCC21_011160.
* Uridine => UMP. ATP + Uridine <=> ADP + UMP (R00964, EC 2.7.1.48). Catalysed by uridine kinase: PCC21_013210.
* UMP => Uracil. UMP + H2O <=> Uracil + D-Ribose 5-phosphate (R12955, EC 3.2.2.10). Catalysed by pyrimidine/purine-5'-nucleotide nucleosidase: PCC21_009610.
* Uridine => UMP. UTP + Uridine <=> UDP + UMP (R00967). Catalysed by uridine kinase: PCC21_013210.
* Uridine => UMP. GTP + Uridine <=> GDP + UMP (R00968, EC 2.7.1.48). Catalysed by uridine kinase: PCC21_013210.
* Uridine => UMP. ITP + Uridine <=> IDP + UMP (R00970). Catalysed by uridine kinase: PCC21_013210.
* Uridine <=> Uracil. Uridine + Orthophosphate <=> Uracil + alpha-D-Ribose 1-phosphate (R01876, EC 2.4.2.2, 2.4.2.3). Catalysed by uridine phosphorylase: PCC21_001710; purine/pyrimidine-nucleoside phosphorylase: PCC21_010320.
* Uridine => UMP. dGTP + Uridine <=> dGDP + UMP (R01880). Catalysed by uridine kinase: PCC21_013210.
* Uridine => UMP. dTTP + Uridine <=> dTDP + UMP (R02097). Catalysed by uridine kinase: PCC21_013210.
* Uridine => UMP. dCTP + Uridine <=> dCDP + UMP (R02327). Catalysed by uridine kinase: PCC21_013210.
* Uridine => UMP. dUTP + Uridine <=> dUDP + UMP (R02332). Catalysed by uridine kinase: PCC21_013210.
* dUMP => dUDP. ATP + dUMP <=> ADP + dUDP (R02098, EC 2.7.4.9). Catalysed by dTMP kinase: PCC21_026070.
* dUMP => Deoxyuridine. dUMP + H2O <=> Deoxyuridine + Orthophosphate (R02102, EC 3.1.3.5, 3.1.3.89). Catalysed by 5'-deoxynucleotidase: PCC21_028430; 5'-nucleotidase / UDP-sugar diphosphatase: PCC21_011160.
* Deoxyuridine => dUMP. ATP + Deoxyuridine <=> ADP + dUMP (R02099, EC 2.7.1.21). Catalysed by thymidine kinase: PCC21_020420.
* Deoxyuridine <=> Uracil. Deoxyuridine + Orthophosphate <=> Uracil + 2-Deoxy-D-ribose 1-phosphate (R02484, EC 2.4.2.3, 2.4.2.4). Catalysed by uridine phosphorylase: PCC21_001710; thymidine phosphorylase: PCC21_006270.
* dTMP => Thymidine. dTMP + H2O <=> Thymidine + Orthophosphate (R01569, EC 3.1.3.5, 3.1.3.89). Catalysed by 5'-deoxynucleotidase: PCC21_028430; 5'-nucleotidase / UDP-sugar diphosphatase: PCC21_011160.
* Thymidine => dTMP. ATP + Thymidine <=> ADP + dTMP (R01567, EC 2.7.1.21). Catalysed by thymidine kinase: PCC21_020420.
* dTMP => Thymine. dTMP + H2O <=> Thymine + 2-Deoxy-D-ribose 1-phosphate (R12956, EC 3.2.2.10). Catalysed by pyrimidine/purine-5'-nucleotide nucleosidase: PCC21_009610.
* Thymidine <=> Thymine + 2-Deoxy-D-ribose 1-phosphate. Thymidine + Orthophosphate <=> Thymine + 2-Deoxy-D-ribose 1-phosphate (R01570, EC 2.4.2.2, 2.4.2.4). Catalysed by thymidine phosphorylase: PCC21_006270; purine/pyrimidine-nucleoside phosphorylase: PCC21_010320.
* dTTP => dTMP. dTTP + H2O <=> dTMP + Diphosphate (R11323, EC 3.6.1.9, 3.6.1.-). Catalysed by nucleoside triphosphate diphosphatase: PCC21_033920; nucleoside triphosphate pyrophosphatase: PCC21_002650.
* UTP => UMP. UTP + H2O <=> UMP + Diphosphate (R00662, EC 3.6.1.9, 3.6.1.-). Catalysed by nucleoside triphosphate diphosphatase: PCC21_033920; nucleoside triphosphate pyrophosphatase: PCC21_002650; UTP pyrophosphatase: PCC21_034950.
* UTP => dUTP. UTP + Formate <=> dUTP + CO2 + H2O (R11635, EC 1.1.98.6). Catalysed by ribonucleoside-triphosphate reductase (formate): PCC21_003870.
* CTP => CMP. CTP + H2O <=> CMP + Diphosphate (R00515, EC 3.6.1.9, 3.6.1.-). Catalysed by nucleoside triphosphate diphosphatase: PCC21_033920; nucleoside triphosphate pyrophosphatase: PCC21_002650.
* CMP => Cytosine. CMP + H2O <=> Cytosine + D-Ribose 5-phosphate (R00510, EC 3.2.2.10). Catalysed by pyrimidine/purine-5'-nucleotide nucleosidase: PCC21_009610.
* Cytosine <=> Cytidine. Cytidine + Orthophosphate <=> Cytosine + alpha-D-Ribose 1-phosphate (R02296, EC 2.4.2.2). Catalysed by purine/pyrimidine-nucleoside phosphorylase: PCC21_010320.
* Cytidine => CMP. ATP + Cytidine <=> ADP + CMP (R00513, EC 2.7.1.48). Catalysed by uridine kinase: PCC21_013210.
* CMP => Cytidine. CMP + H2O <=> Cytidine + Orthophosphate (R00511, EC 3.1.3.5). Catalysed by 5'-nucleotidase / UDP-sugar diphosphatase: PCC21_011160.
* Cytidine => CMP. UTP + Cytidine <=> UDP + CMP (R00516). Catalysed by uridine kinase: PCC21_013210.
* CMP <=> CDP. ATP + CMP <=> ADP + CDP (R00512, EC 2.7.4.25). Catalysed by CMP/dCMP kinase: PCC21_017410.
* dCMP => Deoxycytidine. dCMP + H2O <=> Deoxycytidine + Orthophosphate (R01664, EC 3.1.3.5, 3.1.3.89). Catalysed by 5'-deoxynucleotidase: PCC21_028430; 5'-nucleotidase / UDP-sugar diphosphatase: PCC21_011160.
* dCMP <=> dCDP. ATP + dCMP <=> ADP + dCDP (R01665, EC 2.7.4.25). Catalysed by CMP/dCMP kinase: PCC21_017410.
* 2'-Deoxy-5-hydroxymethylcytidine-5'-diphosphate => 2'-Deoxy-5-hydroxymethylcytidine-5'-triphosphate. 2'-Deoxy-5-hydroxymethylcytidine-5'-diphosphate + ATP <=> 2'-Deoxy-5-hydroxymethylcytidine-5'-triphosphate + ADP (R00139, EC 2.7.4.6). Catalysed by nucleoside-diphosphate kinase: PCC21_030550.
* Deoxycytidine => Deoxyuridine. Deoxycytidine + H2O <=> Deoxyuridine + Ammonia (R02485, EC 3.5.4.5). Catalysed by cytidine deaminase: PCC21_015220.
* dCTP => dUTP. dCTP + H2O <=> dUTP + Ammonia (R02325, EC 3.5.4.13). Catalysed by dCTP deaminase: PCC21_013220.
* Cytidine => CMP. GTP + Cytidine <=> GDP + CMP (R00517, EC 2.7.1.48). Catalysed by uridine kinase: PCC21_013210.
* Cytidine => CMP. dATP + Cytidine <=> dADP + CMP (R01548). Catalysed by uridine kinase: PCC21_013210.
* Cytidine => Uridine. Cytidine + H2O <=> Uridine + Ammonia (R01878, EC 3.5.4.5). Catalysed by cytidine deaminase: PCC21_015220.
* Cytidine => CMP. dGTP + Cytidine <=> dGDP + CMP (R02091). Catalysed by uridine kinase: PCC21_013210.
* Cytidine => CMP. dCTP + Cytidine <=> dCDP + CMP (R02371). Catalysed by uridine kinase: PCC21_013210.
* Cytidine => CMP. dUTP + Cytidine <=> dUDP + CMP (R02372). Catalysed by uridine kinase: PCC21_013210.
* CTP => dCTP. CTP + Formate <=> dCTP + CO2 + H2O (R11636, EC 1.1.98.6). Catalysed by ribonucleoside-triphosphate reductase (formate): PCC21_003870.
* 2',3'-Cyclic UMP => 3'-UMP. 2',3'-Cyclic UMP + H2O <=> 3'-UMP (R03538, EC 3.1.4.16). Catalysed by 2',3'-cyclic-nucleotide 2'-phosphodiesterase / 3'-nucleotidase: PCC21_000380, PCC21_034280.
* 3'-UMP => Uridine. 3'-UMP + H2O <=> Uridine + Orthophosphate (R01877, EC 3.1.3.6). Catalysed by 2',3'-cyclic-nucleotide 2'-phosphodiesterase / 3'-nucleotidase: PCC21_000380, PCC21_034280.
* 2',3'-Cyclic CMP => 3'-CMP. 2',3'-Cyclic CMP + H2O <=> 3'-CMP (R03929, EC 3.1.4.16). Catalysed by 2',3'-cyclic-nucleotide 2'-phosphodiesterase / 3'-nucleotidase: PCC21_000380, PCC21_034280.
* 3'-CMP => Cytidine. 3'-CMP + H2O <=> Cytidine + Orthophosphate (R02370, EC 3.1.3.6). Catalysed by 2',3'-cyclic-nucleotide 2'-phosphodiesterase / 3'-nucleotidase: PCC21_000380, PCC21_034280.

[Compounds on the reference map, across all species]
UDP; DNA; RNA; CMP; CTP; L-Glutamine; UTP; Urea; beta-Alanine; UMP; Uracil; CDP; 5-Phospho-alpha-D-ribose 1-diphosphate; Carbamoyl phosphate; Thymine; Thymidine; 3-Oxopropanoate; dCMP; Orotate; Uridine; (S)-Dihydroorotate; dTDP; dTMP; dUMP; Cytosine; Malonate; 5,6-Dihydrouracil; N-Carbamoyl-L-aspartate; dCTP; dTTP; dUTP; Cytidine; Deoxyuridine; 2-Deoxy-D-ribose 1-phosphate; dCDP; Barbiturate; Deoxycytidine; 3',5'-Cyclic CMP; 3-Hydroxypropanoate; Orotidine 5'-phosphate; Pseudouridine 5'-phosphate; (R)-3-Amino-2-methylpropanoate; dUDP; 3'-UMP; Carbamate; Pseudouridine; Methylmalonate; 2',3'-Cyclic CMP; 2',3'-Cyclic UMP; 5-Methylcytosine; 3-Ureidopropionate; 5-Hydroxymethyldeoxycytidylate; 5-Methylbarbiturate; 3'-CMP; P1,P4-Bis(5'-uridyl) tetraphosphate; 2'-Deoxy-5-hydroxymethylcytidine-5'-diphosphate; 2'-Deoxy-5-hydroxymethylcytidine-5'-triphosphate; 3-Oxo-3-ureidopropanoate; (Z)-3-Ureidoacrylate peracid; (Z)-3-Peroxyaminoacrylate; Aminoacrylate; Ureidoacrylate; 3-Oxo-3-ureidoisobutyrate; (R)-5,6-Dihydrothymine; (R)-3-Ureidoisobutyrate; 3',5'-Cyclic UMP

This pathway is Pyrimidine metabolism - Pectobacterium carotovorum subsp. carotovorum PCC21.
KEGG pathway pcc00240
Class: Metabolism > Nucleotide metabolism

[Modules complete in this genome]
* De novo pyrimidine biosynthesis, glutamine (+ PRPP) => UMP (M00051)
* Pyrimidine ribonucleotide biosynthesis, UMP => UDP/UTP,CDP/CTP (M00052)
* Deoxyribonucleotide biosynthesis, ADP/GDP/CDP/UDP => dATP/dGTP/dCTP/dUTP (M00053)
* Pyrimidine deoxyribonucleotide biosynthesis, UDP => dTTP (M00938)

[Related pathways]
* Pentose phosphate pathway; Arginine biosynthesis; Alanine, aspartate and glutamate metabolism; Valine, leucine and isoleucine degradation; beta-Alanine metabolism
